Dimethylallyl diphosphate biosynthesis in Photobacterium aphoticum

Class: Isoprenoid biosynthesis. Proteins placed by automatic annotation (unreviewed entries).

Sub-pathway: dimethylallyl diphosphate from (2E)-4-hydroxy-3-methylbutenyl diphosphate
Step 1 of 1: 4-hydroxy-3-methylbut-2-enyl diphosphate reductase (EC 1.17.7.4). Genes: ispH (ABT58_11030, A0A0J1GMB9)
  dimethylallyl diphosphate + 2 oxidized [2Fe-2S]-[ferredoxin] + H2O = (2E)-4-hydroxy-3-methylbut-2-enyl diphosphate + 2 reduced [2Fe-2S]-[ferredoxin] + 2 H(+) [RHEA:24825]
  isopentenyl diphosphate + 2 oxidized [2Fe-2S]-[ferredoxin] + H2O = (2E)-4-hydroxy-3-methylbut-2-enyl diphosphate + 2 reduced [2Fe-2S]-[ferredoxin] + 2 H(+) [RHEA:24488]

Sub-pathway: dimethylallyl diphosphate from isopentenyl diphosphate
Step 1 of 1: isopentenyl-diphosphate Delta-isomerase (EC 5.3.3.2). Genes: idi (ABT58_22230, A0A0J1GFN8)
  isopentenyl diphosphate = dimethylallyl diphosphate [RHEA:23284]
